UMP biosynthesis via salvage pathway in Pontibaca methylaminivorans

Class: Pyrimidine metabolism. Proteins placed by automatic annotation (unreviewed entries).

Sub-pathway: UMP from uracil
Step 1 of 1: uracil phosphoribosyltransferase (EC 2.4.2.9). Genes: upp (SAMN05421849_1715, A0A1R3WWS0)
  UMP + diphosphate = 5-phospho-alpha-D-ribose 1-diphosphate + uracil [RHEA:13017]
